# SNARE interactions in vesicular transport - Eptesicus fuscus (big brown bat)
KEGG pathway efus04130
Organism: Eptesicus fuscus (big brown bat) (Eukaryotes > Animals > Mammals > Chiroptera)
Genes are placed on KEGG's reference pathway by orthology. The organism may not use every step.
Class: Genetic Information Processing > Folding, sorting and degradation

Interactions and regulation (reference wiring, genes placed by orthology)
VAMP1/VAMP2/VAMP3 activates the complex of SNAP23 + STX1A group (STX1A, STX1B, STX2, STX4).
VAMP4 activates the complex of SNAP23 + STX1A group.
VAMP4 activates the complex of STX16 + STX6 + VTI1B/VTI1A.
YKT6 activates the complex of VTI1B/VTI1A + STX8 + STX7.
BET1/BET1L/103285183 [BET1] activates the complex of SEC22B + GOSR2 + STX5.
SEC22B activates the complex of BNIP1 + USE1 + STX18.

Genes
VTI1B (103283638): vesicle transport through interaction with t-SNAREs homolog 1B [K08493]
103285183: BET1 homolog [K08504]
STX1A (103286043): syntaxin-1A isoform X2 [K04560]
STX17 (103286393): syntaxin-17 [K08491]
SNAP29 (103286992): synaptosomal-associated protein 29 [K08509]
SNAP23 (103287349): synaptosomal-associated protein 23 [K08508]
VTI1A (103288568): vesicle transport through interaction with t-SNAREs homolog 1A isoform X1 [K08493]
VAMP1 (103289007): vesicle-associated membrane protein 1 isoform X1 [K08510]
VAMP4 (103289959): vesicle-associated membrane protein 4 isoform X1 [K08513]
STX6 (103290002): syntaxin-6 [K08498]
SEC22B (103291239): vesicle-trafficking protein SEC22b isoform X1 [K08517]
BNIP1 (103291545): vesicle transport protein SEC20 isoform X1 [K08497]
GOSR1 (103291748): Golgi SNAP receptor complex member 1 isoform X1 [K08495]
BET1 (103292745): BET1 homolog isoform X1 [K08504]
GOSR2 (103293169): Golgi SNAP receptor complex member 2 isoform X2 [K08496]
STX18 (103294492): syntaxin-18 [K08492]
VAMP3 (103295401): vesicle-associated membrane protein 3 isoform X1 [K13505]
STX4 (103296241): syntaxin-4 isoform X2 [K13502]
STX1B (103296242): syntaxin-1B isoform X2 [K08486]
VAMP2 (103296878): vesicle-associated membrane protein 2 isoform X2 [K13504]
STX8 (103296962): syntaxin-8 [K08501]
VAMP8 (103299075): vesicle-associated membrane protein 8 [K08512]
VAMP5 (103299076): vesicle-associated membrane protein 5 isoform X1 [K08514]
STX2 (103300405): syntaxin-2 isoform X1 [K08486]
USE1 (103300884): vesicle transport protein USE1 [K08507]
VAMP7 (103302484): vesicle-associated membrane protein 7 [K08515]
BET1L (103302593): BET1-like protein [K08504]
YKT6 (103303625): synaptobrevin homolog YKT6 [K08516]
STX5 (103303727): syntaxin-5 [K08490]
STX11 (103304394): syntaxin-11 isoform X2 [K08487]
STX7 (103305616): syntaxin-7 isoform X1 [K08488]
114232235: uncharacterized protein LOC114232235 isoform X1 [K08515]
STX19 (129146988): syntaxin-19 [K08487]
STX16 (129146995): syntaxin-16 isoform X4 [K08489]
